# Spipo11G0017500 targets

Organism: Spirodela polyrhiza
Source: PlantRegMap
Method: promoter scan with the factor's binding motif, no further support

Genes with the motif in their promoter (1082):
Spipo0G0005600, Spipo0G0011900, Spipo0G0012100, Spipo0G0012400, Spipo0G0012700, Spipo0G0015700, Spipo0G0017300, Spipo0G0018300, Spipo0G0019200, Spipo0G0021400, Spipo0G0022900, Spipo0G0025000, Spipo0G0026400, Spipo0G0029300, Spipo0G0037800, Spipo0G0039600, Spipo0G0039700, Spipo0G0040400, Spipo0G0040700, Spipo0G0041900, Spipo0G0042200, Spipo0G0042700, Spipo0G0058500, Spipo0G0061900, Spipo0G0064400,
Spipo0G0067500, Spipo0G0068600, Spipo0G0070800, Spipo0G0071200, Spipo0G0074700, Spipo0G0084800, Spipo0G0085600, Spipo0G0085800, Spipo0G0086000, Spipo0G0089100, Spipo0G0089200, Spipo0G0092100, Spipo0G0093200, Spipo0G0093300, Spipo0G0096300, Spipo0G0099700, Spipo0G0101700, Spipo0G0103000, Spipo0G0103900, Spipo0G0106800, Spipo0G0108100, Spipo0G0110200, Spipo0G0110400, Spipo0G0112500, Spipo0G0113000,
Spipo0G0113900, Spipo0G0114600, Spipo0G0115300, Spipo0G0117200, Spipo0G0124000, Spipo0G0124100, Spipo0G0129000, Spipo0G0129100, Spipo0G0132800, Spipo0G0133300, Spipo0G0137300, Spipo0G0137600, Spipo0G0138600, Spipo0G0138700, Spipo0G0141000, Spipo0G0143300, Spipo0G0144800, Spipo0G0148400, Spipo0G0148500, Spipo0G0148600, Spipo0G0155600, Spipo0G0156800, Spipo0G0159000, Spipo0G0159100, Spipo0G0160200,
Spipo0G0161800, Spipo0G0167900, Spipo0G0168700, Spipo0G0168900, Spipo0G0174100, Spipo0G0175300, Spipo0G0175400, Spipo0G0181600, Spipo0G0183100, Spipo0G0183600, Spipo0G0183800, Spipo0G0184700, Spipo0G0186700, Spipo0G0189000, Spipo10G0001700, Spipo10G0001800, Spipo10G0002200, Spipo10G0007300, Spipo10G0008300, Spipo10G0017800, Spipo10G0020500, Spipo10G0021400, Spipo10G0025300, Spipo10G0030600, Spipo10G0033800,
Spipo10G0034900, Spipo10G0035200, Spipo10G0037000, Spipo10G0038400, Spipo10G0040500, Spipo10G0041000, Spipo10G0051300, Spipo10G0051500, Spipo10G0054300, Spipo10G0055600, Spipo10G0056600, Spipo11G0003600, Spipo11G0003800, Spipo11G0004200, Spipo11G0004500, Spipo11G0004700, Spipo11G0005800, Spipo11G0006100, Spipo11G0007300, Spipo11G0007600, Spipo11G0007900, Spipo11G0008000, Spipo11G0008300, Spipo11G0012200, Spipo11G0012600,
Spipo11G0013300, Spipo11G0015300, Spipo11G0016000, Spipo11G0017700, Spipo11G0018700, Spipo11G0019800, Spipo11G0021700, Spipo11G0022800, Spipo11G0027800, Spipo11G0028100, Spipo11G0028600, Spipo11G0028700, Spipo11G0030200, Spipo11G0031000, Spipo11G0031100, Spipo11G0033000, Spipo11G0035400, Spipo11G0037700, Spipo11G0040500, Spipo11G0040600, Spipo11G0040800, Spipo11G0040900, Spipo11G0042300, Spipo11G0046100, Spipo11G0046400,
Spipo11G0046500, Spipo11G0049000, Spipo11G0051400, Spipo11G0053300, Spipo11G0055600, Spipo11G0058000, Spipo11G0059000, Spipo11G0059400, Spipo11G0059500, Spipo11G0060100, Spipo11G0062200, Spipo11G0064300, Spipo12G0000800, Spipo12G0001400, Spipo12G0001900, Spipo12G0004600, Spipo12G0010200, Spipo12G0013100, Spipo12G0015000, Spipo12G0015300, Spipo12G0015700, Spipo12G0019600, Spipo12G0020000, Spipo12G0021900, Spipo12G0025400,
Spipo12G0029400, Spipo12G0032300, Spipo12G0034600, Spipo12G0037900, Spipo12G0039800, Spipo12G0040800, Spipo12G0045800, Spipo12G0052300, Spipo12G0056100, Spipo12G0056200, Spipo12G0060500, Spipo13G0000200, Spipo13G0000400, Spipo13G0007600, Spipo13G0007700, Spipo13G0009100, Spipo13G0009300, Spipo13G0010900, Spipo13G0014900, Spipo13G0015300, Spipo13G0016100, Spipo13G0016400, Spipo13G0018900, Spipo13G0023000, Spipo13G0026500,
Spipo13G0027600, Spipo13G0029400, Spipo13G0030300, Spipo13G0030700, Spipo13G0031200, Spipo13G0031900, Spipo13G0037900, Spipo13G0039600, Spipo13G0040400, Spipo13G0042100, Spipo13G0045400, Spipo13G0045500, Spipo13G0048800, Spipo13G0050400, Spipo13G0052400, Spipo13G0053100, Spipo13G0054200, Spipo13G0056900, Spipo14G0002800, Spipo14G0004000, Spipo14G0006400, Spipo14G0010700, Spipo14G0010800, Spipo14G0016100, Spipo14G0018900,
Spipo14G0024700, Spipo14G0026500, Spipo14G0029100, Spipo14G0031600, Spipo14G0032300, Spipo14G0032800, Spipo14G0033400, Spipo14G0034700, Spipo14G0035600, Spipo14G0035900, Spipo14G0037000, Spipo14G0039600, Spipo14G0042900, Spipo14G0043600, Spipo14G0043700, Spipo14G0045000, Spipo14G0047000, Spipo14G0049500, Spipo14G0052900, Spipo14G0053600, Spipo14G0055000, Spipo14G0057600, Spipo15G0007600, Spipo15G0009100, Spipo15G0009600,
Spipo15G0009700, Spipo15G0010000, Spipo15G0011500, Spipo15G0012300, Spipo15G0018400, Spipo15G0019200, Spipo15G0019700, Spipo15G0020100, Spipo15G0020200, Spipo15G0020800, Spipo15G0021800, Spipo15G0025100, Spipo15G0026500, Spipo15G0029200, Spipo15G0029400, Spipo15G0029500, Spipo15G0029600, Spipo15G0033300, Spipo15G0035300, Spipo15G0039000, Spipo15G0040000, Spipo15G0041100, Spipo15G0041200, Spipo15G0042100, Spipo15G0043600,
Spipo15G0045100, Spipo16G0002600, Spipo16G0004700, Spipo16G0006600, Spipo16G0007100, Spipo16G0007300, Spipo16G0010600, Spipo16G0011000, Spipo16G0014900, Spipo16G0016600, Spipo16G0019700, Spipo16G0020700, Spipo16G0021800, Spipo16G0026400, Spipo16G0027600, Spipo16G0027900, Spipo16G0029400, Spipo16G0032400, Spipo16G0033200, Spipo16G0033700, Spipo16G0035300, Spipo16G0038800, Spipo16G0040400, Spipo16G0041300, Spipo16G0043000,
Spipo16G0043200, Spipo16G0043800, Spipo16G0044000, Spipo16G0047900, Spipo16G0048600, Spipo16G0048900, Spipo16G0053200, Spipo17G0003700, Spipo17G0005600, Spipo17G0005700, Spipo17G0007700, Spipo17G0008900, Spipo17G0010700, Spipo17G0010800, Spipo17G0011800, Spipo17G0013100, Spipo17G0013700, Spipo17G0016900, Spipo17G0017700, Spipo17G0019000, Spipo17G0027100, Spipo17G0031200, Spipo17G0034000, Spipo17G0035000, Spipo17G0035100,
Spipo17G0040500, Spipo17G0040900, Spipo17G0044300, Spipo17G0048100, Spipo18G0000800, Spipo18G0004400, Spipo18G0011800, Spipo18G0012900, Spipo18G0016600, Spipo18G0016700, Spipo18G0017200, Spipo18G0018400, Spipo18G0023500, Spipo18G0024500, Spipo18G0024700, Spipo18G0025200, Spipo18G0027300, Spipo18G0027500, Spipo18G0027800, Spipo18G0028400, Spipo18G0030000, Spipo18G0030900, Spipo18G0031200, Spipo18G0032300, Spipo18G0033400,
Spipo18G0033700, Spipo18G0035500, Spipo18G0036600, Spipo19G0000300, Spipo19G0002700, Spipo19G0004300, Spipo19G0006100, Spipo19G0009400, Spipo19G0009900, Spipo19G0012300, Spipo19G0013500, Spipo19G0014300, Spipo19G0016000, Spipo19G0018600, Spipo19G0023500, Spipo19G0026100, Spipo19G0027000, Spipo19G0030700, Spipo19G0031300, Spipo19G0031400, Spipo19G0032900, Spipo19G0034900, Spipo19G0035300, Spipo19G0037000, Spipo1G0001800,
Spipo1G0004300, Spipo1G0006000, Spipo1G0006400, Spipo1G0006500, Spipo1G0007200, Spipo1G0011500, Spipo1G0013600, Spipo1G0014100, Spipo1G0015500, Spipo1G0016500, Spipo1G0017500, Spipo1G0024900, Spipo1G0028900, Spipo1G0029000, Spipo1G0032400, Spipo1G0032500, Spipo1G0035000, Spipo1G0039000, Spipo1G0041400, Spipo1G0047700, Spipo1G0059600, Spipo1G0060600, Spipo1G0060800, Spipo1G0061600, Spipo1G0063600,
Spipo1G0065600, Spipo1G0068500, Spipo1G0070200, Spipo1G0071700, Spipo1G0072400, Spipo1G0074900, Spipo1G0077400, Spipo1G0077500, Spipo1G0078700, Spipo1G0082400, Spipo1G0083500, Spipo1G0089100, Spipo1G0089700, Spipo1G0089900, Spipo1G0090300, Spipo1G0090800, Spipo1G0091000, Spipo1G0092900, Spipo1G0094400, Spipo1G0094900, Spipo1G0095800, Spipo1G0096300, Spipo1G0097100, Spipo1G0097200, Spipo1G0097700,
Spipo1G0099300, Spipo1G0099700, Spipo1G0100500, Spipo1G0100600, Spipo1G0101200, Spipo1G0101500, Spipo1G0103100, Spipo1G0106400, Spipo1G0106800, Spipo1G0107200, Spipo1G0109600, Spipo1G0109900, Spipo1G0112000, Spipo1G0112400, Spipo1G0114800, Spipo1G0115100, Spipo1G0115400, Spipo1G0115800, Spipo1G0116600, Spipo1G0117200, Spipo1G0117700, Spipo1G0118300, Spipo1G0118900, Spipo1G0119300, Spipo1G0119600,
Spipo1G0120800, Spipo1G0121700, Spipo1G0122200, Spipo1G0123300, Spipo20G0005100, Spipo20G0006600, Spipo20G0006700, Spipo20G0007400, Spipo20G0008400, Spipo20G0009000, Spipo20G0012900, Spipo20G0015600, Spipo20G0017800, Spipo20G0018100, Spipo20G0018400, Spipo20G0020400, Spipo20G0020600, Spipo20G0020800, Spipo20G0022300, Spipo20G0025100, Spipo20G0028500, Spipo20G0029200, Spipo20G0030300, Spipo20G0031100, Spipo20G0032300,
Spipo20G0033000, Spipo20G0034300, Spipo20G0035000, Spipo21G0000100, Spipo21G0000400, Spipo21G0010200, Spipo21G0012000, Spipo21G0013100, Spipo21G0019600, Spipo21G0021900, Spipo21G0026500, Spipo21G0029400, Spipo21G0031300, Spipo21G0031900, Spipo21G0032300, Spipo21G0032600, Spipo21G0035200, Spipo21G0036100, Spipo21G0038100, Spipo21G0038500, Spipo21G0039000, Spipo21G0040100, Spipo21G0041600, Spipo22G0000100, Spipo22G0000900,
Spipo22G0001500, Spipo22G0002600, Spipo22G0003100, Spipo22G0003300, Spipo22G0003500, Spipo22G0003600, Spipo22G0004300, Spipo22G0007300, Spipo22G0007900, Spipo22G0008300, Spipo22G0011900, Spipo22G0012000, Spipo22G0012100, Spipo22G0013600, Spipo22G0013900, Spipo22G0017000, Spipo22G0017300, Spipo22G0018800, Spipo22G0021200, Spipo22G0022100, Spipo22G0028000, Spipo22G0028100, Spipo22G0029900, Spipo22G0031800, Spipo22G0032700,
Spipo22G0034900, Spipo22G0035200, Spipo22G0036400, Spipo22G0036800, Spipo22G0037200, Spipo22G0039800, Spipo22G0042400, Spipo23G0009700, Spipo23G0015300, Spipo23G0015500, Spipo23G0017200, Spipo23G0021300, Spipo23G0023400, Spipo23G0026000, Spipo23G0027500, Spipo23G0028500, Spipo23G0032200, Spipo23G0040500, Spipo23G0041200, Spipo23G0042900, Spipo24G0000600, Spipo24G0001700, Spipo24G0006000, Spipo24G0008800, Spipo24G0009200,
Spipo24G0009700, Spipo24G0010400, Spipo24G0011000, Spipo24G0011100, Spipo24G0012100, Spipo24G0012300, Spipo24G0012400, Spipo24G0013600, Spipo24G0013800, Spipo24G0014700, Spipo24G0015400, Spipo24G0016800, Spipo24G0017100, Spipo24G0017300, Spipo24G0020200, Spipo24G0021900, Spipo24G0022200, Spipo24G0022500, Spipo24G0025100, Spipo24G0028700, Spipo25G0001600, Spipo25G0002200, Spipo25G0002900, Spipo25G0006200, Spipo25G0006700,
Spipo25G0008000, Spipo25G0009800, Spipo25G0011500, Spipo25G0013000, Spipo25G0013100, Spipo25G0013400, Spipo25G0016200, Spipo25G0018400, Spipo25G0019100, Spipo26G0003700, Spipo26G0004100, Spipo26G0005300, Spipo26G0006300, Spipo26G0007400, Spipo26G0009600, Spipo26G0009700, Spipo26G0019800, Spipo26G0024100, Spipo26G0024200, Spipo27G0000500, Spipo27G0000600, Spipo27G0002300, Spipo27G0003700, Spipo27G0004000, Spipo27G0004300,
Spipo27G0004400, Spipo27G0006000, Spipo27G0007300, Spipo27G0010300, Spipo27G0012800, Spipo27G0014100, Spipo27G0014200, Spipo27G0014800, Spipo27G0015900, Spipo27G0018000, Spipo28G0000900, Spipo28G0001300, Spipo28G0003400, Spipo28G0004800, Spipo28G0006200, Spipo28G0007200, Spipo28G0008300, Spipo28G0009100, Spipo28G0012700, Spipo28G0012800, Spipo28G0013300, Spipo28G0017400, Spipo28G0020900, Spipo28G0022500, Spipo28G0024900,
Spipo29G0000700, Spipo29G0002200, Spipo29G0010900, Spipo29G0012100, Spipo29G0014400, Spipo29G0015700, Spipo29G0016500, Spipo29G0019600, Spipo29G0020400, Spipo29G0021400, Spipo29G0025300, Spipo29G0026100, Spipo29G0026200, Spipo2G0000200, Spipo2G0001800, Spipo2G0003400, Spipo2G0004300, Spipo2G0006000, Spipo2G0007100, Spipo2G0007300, Spipo2G0009800, Spipo2G0011400, Spipo2G0012300, Spipo2G0012500, Spipo2G0013100,
Spipo2G0013700, Spipo2G0014300, Spipo2G0014400, Spipo2G0014700, Spipo2G0016700, Spipo2G0017200, Spipo2G0018300, Spipo2G0022400, Spipo2G0025400, Spipo2G0026100, Spipo2G0026500, Spipo2G0027500, Spipo2G0028400, Spipo2G0031000, Spipo2G0031200, Spipo2G0032200, Spipo2G0032300, Spipo2G0033600, Spipo2G0036100, Spipo2G0037600, Spipo2G0038600, Spipo2G0042800, Spipo2G0047100, Spipo2G0047800, Spipo2G0050500,
Spipo2G0052600, Spipo2G0053300, Spipo2G0055200, Spipo2G0056400, Spipo2G0056800, Spipo2G0058200, Spipo2G0059900, Spipo2G0062500, Spipo2G0063000, Spipo2G0063100, Spipo2G0064200, Spipo2G0064300, Spipo2G0065900, Spipo2G0067900, Spipo2G0070500, Spipo2G0078400, Spipo2G0078600, Spipo2G0078700, Spipo2G0079400, Spipo2G0082200, Spipo2G0083500, Spipo2G0085000, Spipo2G0088600, Spipo2G0088700, Spipo2G0089400,
Spipo2G0095000, Spipo2G0095400, Spipo2G0098300, Spipo2G0107800, Spipo2G0108300, Spipo2G0108400, Spipo2G0109700, Spipo2G0112400, Spipo2G0114000, Spipo2G0116000, Spipo2G0116600, Spipo2G0121200, Spipo2G0124200, Spipo30G0001300, Spipo30G0001600, Spipo30G0001800, Spipo30G0002800, Spipo30G0004100, Spipo30G0004200, Spipo30G0006900, Spipo30G0008100, Spipo30G0008700, Spipo31G0002700, Spipo31G0003200, Spipo31G0004100,
Spipo31G0004600, Spipo31G0006000, Spipo31G0006100, Spipo31G0008200, Spipo31G0012200, Spipo31G0013500, Spipo32G0000300, Spipo32G0000400, Spipo32G0000700, Spipo32G0002600, Spipo32G0007400, Spipo32G0008100, Spipo32G0008800, Spipo32G0011800, Spipo3G0000100, Spipo3G0000200, Spipo3G0001600, Spipo3G0004700, Spipo3G0005400, Spipo3G0005800, Spipo3G0006200, Spipo3G0011600, Spipo3G0020600, Spipo3G0022400, Spipo3G0023000,
Spipo3G0024000, Spipo3G0024400, Spipo3G0024700, Spipo3G0028200, Spipo3G0035600, Spipo3G0035700, Spipo3G0036400, Spipo3G0036600, Spipo3G0036900, Spipo3G0037100, Spipo3G0037300, Spipo3G0042900, Spipo3G0047600, Spipo3G0048200, Spipo3G0048400, Spipo3G0049600, Spipo3G0049800, Spipo3G0051800, Spipo3G0053100, Spipo3G0054100, Spipo3G0054300, Spipo3G0054600, Spipo3G0055000, Spipo3G0058200, Spipo3G0060300,
Spipo3G0060400, Spipo3G0061000, Spipo3G0061500, Spipo3G0065400, Spipo3G0065700, Spipo3G0068300, Spipo3G0068800, Spipo3G0069800, Spipo3G0075900, Spipo3G0076700, Spipo3G0078100, Spipo3G0083800, Spipo3G0084200, Spipo3G0085800, Spipo3G0086800, Spipo3G0087800, Spipo3G0087900, Spipo3G0089400, Spipo3G0089800, Spipo3G0090700, Spipo3G0091500, Spipo3G0095500, Spipo3G0099300, Spipo3G0099400, Spipo3G0100200,
Spipo3G0100300, Spipo3G0100800, Spipo3G0105100, Spipo3G0106300, Spipo4G0000100, Spipo4G0001200, Spipo4G0001300, Spipo4G0002700, Spipo4G0003000, Spipo4G0003300, Spipo4G0005000, Spipo4G0005400, Spipo4G0006400, Spipo4G0006500, Spipo4G0006800, Spipo4G0007900, Spipo4G0008300, Spipo4G0008700, Spipo4G0009800, Spipo4G0010200, Spipo4G0013200, Spipo4G0013400, Spipo4G0013500, Spipo4G0014000, Spipo4G0014400,
Spipo4G0014800, Spipo4G0016500, Spipo4G0017400, Spipo4G0018700, Spipo4G0019900, Spipo4G0026000, Spipo4G0034000, Spipo4G0039100, Spipo4G0044100, Spipo4G0044500, Spipo4G0047900, Spipo4G0049100, Spipo4G0050500, Spipo4G0051000, Spipo4G0052800, Spipo4G0052900, Spipo4G0053900, Spipo4G0057300, Spipo4G0058900, Spipo4G0059200, Spipo4G0060600, Spipo4G0061500, Spipo4G0063400, Spipo4G0064000, Spipo4G0068400,
Spipo4G0069800, Spipo4G0071700, Spipo4G0073800, Spipo4G0076300, Spipo4G0079200, Spipo4G0079900, Spipo4G0082200, Spipo4G0085700, Spipo4G0088000, Spipo4G0094700, Spipo4G0095000, Spipo4G0096300, Spipo4G0096700, Spipo4G0097500, Spipo4G0098800, Spipo4G0098900, Spipo4G0099000, Spipo4G0099500, Spipo4G0104400, Spipo4G0112400, Spipo4G0112900, Spipo4G0113500, Spipo4G0113700, Spipo4G0115800, Spipo4G0116900,
Spipo5G0005300, Spipo5G0009400, Spipo5G0012800, Spipo5G0013700, Spipo5G0014900, Spipo5G0015400, Spipo5G0016700, Spipo5G0020500, Spipo5G0022100, Spipo5G0025000, Spipo5G0025100, Spipo5G0025200, Spipo5G0027300, Spipo5G0030000, Spipo5G0030300, Spipo5G0031600, Spipo5G0041800, Spipo5G0042800, Spipo5G0042900, Spipo5G0043200, Spipo5G0044200, Spipo5G0045100, Spipo5G0046500, Spipo5G0046700, Spipo5G0053600,
Spipo5G0054500, Spipo5G0057800, Spipo5G0057900, Spipo5G0058000, Spipo5G0061100, Spipo5G0062400, Spipo5G0062800, Spipo5G0064300, Spipo5G0072400, Spipo5G0073900, Spipo5G0074000, Spipo5G0076000, Spipo6G0000900, Spipo6G0001000, Spipo6G0003100, Spipo6G0005900, Spipo6G0008300, Spipo6G0009000, Spipo6G0011300, Spipo6G0012300, Spipo6G0013000, Spipo6G0015100, Spipo6G0017300, Spipo6G0018400, Spipo6G0018500,
Spipo6G0018800, Spipo6G0020800, Spipo6G0021800, Spipo6G0026000, Spipo6G0028300, Spipo6G0028400, Spipo6G0028800, Spipo6G0029800, Spipo6G0030000, Spipo6G0030800, Spipo6G0031700, Spipo6G0032500, Spipo6G0034500, Spipo6G0035100, Spipo6G0035900, Spipo6G0037600, Spipo6G0039900, Spipo6G0042000, Spipo6G0043300, Spipo6G0049500, Spipo6G0051900, Spipo6G0053700, Spipo6G0054300, Spipo6G0060100, Spipo6G0064600,
Spipo6G0065900, Spipo6G0066600, Spipo6G0067500, Spipo6G0068100, Spipo6G0069400, Spipo6G0069700, Spipo6G0071500, Spipo6G0072200, Spipo6G0077600, Spipo7G0002600, Spipo7G0002900, Spipo7G0005500, Spipo7G0008400, Spipo7G0009900, Spipo7G0010200, Spipo7G0012200, Spipo7G0013400, Spipo7G0014700, Spipo7G0015500, Spipo7G0016700, Spipo7G0020600, Spipo7G0021700, Spipo7G0021900, Spipo7G0022400, Spipo7G0025100,
Spipo7G0025300, Spipo7G0028200, Spipo7G0028300, Spipo7G0029000, Spipo7G0030900, Spipo7G0033600, Spipo7G0033800, Spipo7G0036600, Spipo7G0040100, Spipo7G0044000, Spipo7G0045800, Spipo7G0047300, Spipo7G0054300, Spipo7G0060000, Spipo7G0061200, Spipo7G0062200, Spipo7G0064300, Spipo7G0065100, Spipo7G0068900, Spipo8G0000900, Spipo8G0002000, Spipo8G0003400, Spipo8G0003700, Spipo8G0005000, Spipo8G0007600,
Spipo8G0008800, Spipo8G0010400, Spipo8G0010500, Spipo8G0011100, Spipo8G0012300, Spipo8G0013100, Spipo8G0017200, Spipo8G0018300, Spipo8G0018400, Spipo8G0020100, Spipo8G0020700, Spipo8G0022100, Spipo8G0024700, Spipo8G0025300, Spipo8G0027500, Spipo8G0027800, Spipo8G0028300, Spipo8G0032200, Spipo8G0034000, Spipo8G0034400, Spipo8G0036300, Spipo8G0037800, Spipo8G0038500, Spipo8G0041700, Spipo8G0042600,
Spipo8G0044900, Spipo8G0045300, Spipo8G0049100, Spipo8G0049200, Spipo8G0049400, Spipo8G0049700, Spipo8G0049800, Spipo8G0051800, Spipo8G0053100, Spipo8G0057100, Spipo8G0060000, Spipo8G0060400, Spipo8G0063200, Spipo8G0064000, Spipo8G0064400, Spipo8G0071700, Spipo8G0072100, Spipo9G0007100, Spipo9G0007200, Spipo9G0009500, Spipo9G0011300, Spipo9G0016500, Spipo9G0017800, Spipo9G0021800, Spipo9G0022200,
Spipo9G0022700, Spipo9G0024400, Spipo9G0024700, Spipo9G0024800, Spipo9G0026700, Spipo9G0028100, Spipo9G0030800, Spipo9G0031100, Spipo9G0035500, Spipo9G0037300, Spipo9G0037400, Spipo9G0039800, Spipo9G0040500, Spipo9G0042200, Spipo9G0043400, Spipo9G0043500, Spipo9G0047500, Spipo9G0047600, Spipo9G0048000, Spipo9G0050100, Spipo9G0054200, Spipo9G0054400, Spipo9G0056600, Spipo9G0059300, Spipo9G0059800,
Spipo9G0060500, Spipo9G0062200, Spipo9G0062900, Spipo9G0063300, Spipo9G0063900, Spipo9G0066300, Spipo9G0068400
